Porphyrin metabolism - Acidocella sp. MX-AZ03
KEGG pathway acim00860
Organism: Acidocella sp. MX-AZ03 (Prokaryotes > Bacteria > Alphaproteobacteria > Acidocella)
Genes are placed on KEGG's reference pathway by orthology. The organism may not use every step.
Class: Metabolism > Metabolism of cofactors and vitamins

Porphyrins are a group of chemical compounds with the backbone ring structure consisting of four linked pyrrole units. Metal complexes of porphyrins, as well as those of corrinoids with the one-carbon shorter ring structure, play important biological roles. They include iron-containing heme, magnesium-containing chlorophyll, nickel-containing coenzyme F430 and cobalt-containing cobamide (such as vitamin B12 coenzyme) as shown in this map.

Cobalamin biosynthesis, cobyrinate a,c-diamide => cobalamin (module M00122, complete in this genome):
1. Cob(II)yrinate a,c diamide => Adenosyl cobyrinate a,c diamide. 2 ATP + 2 Cob(II)yrinate a,c diamide + [Reduced NADPH---hemoprotein reductase] <=> 2 Triphosphate + 2 Adenosyl cobyrinate a,c diamide + [Oxidized NADPH---hemoprotein reductase] (R12184, EC 2.5.1.17). Catalysed by cob(I)alamin adenosyltransferase: cobO (GT370_20560).
2. Adenosyl cobyrinate a,c diamide => Adenosyl cobyrinate hexaamide. Adenosyl cobyrinate a,c diamide + 4 L-Glutamine + 4 ATP + 4 H2O <=> Adenosyl cobyrinate hexaamide + 4 L-Glutamate + 4 Orthophosphate + 4 ADP (R05225, EC 6.3.5.10). Catalysed by adenosylcobyric acid synthase: GT370_20565.
3. Adenosyl cobyrinate hexaamide => Adenosyl cobinamide. ATP + Adenosyl cobyrinate hexaamide + (R)-1-Aminopropan-2-ol <=> ADP + Orthophosphate + Adenosyl cobinamide (R07302, EC 6.3.1.10). Catalysed by cobalamin biosynthesis protein CobC: cobD (GT370_20580); adenosylcobinamide-phosphate synthase: cbiB (GT370_20585).
4. Adenosyl cobinamide => Adenosyl cobinamide phosphate. Adenosyl cobinamide + ATP <=> Adenosyl cobinamide phosphate + ADP (R05221, EC 2.7.1.156). Catalysed by adenosylcobinamide kinase / adenosylcobinamide-phosphate guanylyltransferase: cobU (GT370_20595). Alternatively: Adenosyl cobinamide + GTP <=> Adenosyl cobinamide phosphate + GDP (R06558, EC 2.7.1.156). Catalysed by adenosylcobinamide kinase / adenosylcobinamide-phosphate guanylyltransferase: cobU.
Alternative to steps 3-4: Adenosyl cobyrinate hexaamide => Adenosyl cobinamide phosphate. Adenosyl cobyrinate hexaamide + D-1-Aminopropan-2-ol O-phosphate + ATP <=> Adenosyl cobinamide phosphate + ADP + Orthophosphate (R06529, EC 6.3.1.10). Catalysed by cobalamin biosynthesis protein CobC: cobD; adenosylcobinamide-phosphate synthase: cbiB.
5. Adenosyl cobinamide phosphate => Adenosine-GDP-cobinamide. Adenosyl cobinamide phosphate + GTP <=> Adenosine-GDP-cobinamide + Diphosphate (R05222, EC 2.7.7.62). Catalysed by adenosylcobinamide kinase / adenosylcobinamide-phosphate guanylyltransferase: cobU.
6. New starting compound: Dimethylbenzimidazole => N1-(5-Phospho-alpha-D-ribosyl)-5,6-dimethylbenzimidazole. Nicotinate D-ribonucleotide + Dimethylbenzimidazole <=> Nicotinate + N1-(5-Phospho-alpha-D-ribosyl)-5,6-dimethylbenzimidazole + H+ (R04148, EC 2.4.2.21). Catalysed by nicotinate-nucleotide--dimethylbenzimidazole phosphoribosyltransferase: cobT (GT370_20600).
7. N1-(5-Phospho-alpha-D-ribosyl)-5,6-dimethylbenzimidazole => alpha-Ribazole. N1-(5-Phospho-alpha-D-ribosyl)-5,6-dimethylbenzimidazole + H2O <=> alpha-Ribazole + Orthophosphate (R04594, EC 3.1.3.73). Catalysed by alpha-ribazole phosphatase: GT370_20590.
8. Adenosine-GDP-cobinamide + alpha-Ribazole => Cobamide coenzyme. Cobamide coenzyme + GMP <=> Adenosine-GDP-cobinamide + alpha-Ribazole (R05223, EC 2.7.8.26). Catalysed by adenosylcobinamide-GDP ribazoletransferase: GT370_20605.

Cobalamin biosynthesis, aerobic, uroporphyrinogen III => precorrin 2 => cobyrinate a,c-diamide (module M00925, partly present):
1. Uroporphyrinogen III => Precorrin 2. 2 S-Adenosyl-L-methionine + Uroporphyrinogen III <=> 2 S-Adenosyl-L-homocysteine + Precorrin 2 (R03194, EC 2.1.1.107). Catalysed by uroporphyrin-III C-methyltransferase: cobA (GT370_01870), cobA (GT370_19655).
2. Precorrin 2 => Precorrin 3A. S-Adenosyl-L-methionine + Precorrin 2 <=> S-Adenosyl-L-homocysteine + Precorrin 3A + H+ (R03948, EC 2.1.1.130). Catalysed by precorrin-2/cobalt-factor-2 C20-methyltransferase: GT370_20530.
3. Precorrin 3A => Precorrin 3B. Precorrin 3A + Oxygen + NADH + H+ <=> Precorrin 3B + NAD+ + H2O (R05217, EC 1.14.13.83). Catalysed by precorrin-3B synthase: GT370_20540.
4. Precorrin 3B => Precorrin 4. Reaction R05180. No gene is listed for this step.
5. Precorrin 4 => Precorrin 5. S-Adenosyl-L-methionine + Precorrin 4 <=> S-Adenosyl-L-homocysteine + Precorrin 5 (R05181, EC 2.1.1.133). Catalysed by precorrin-4/cobalt-precorrin-4 C11-methyltransferase: cobM (GT370_20505).
6. Precorrin 5 => Precorrin 6X. Precorrin 6X + Acetate + S-Adenosyl-L-homocysteine <=> Precorrin 5 + S-Adenosyl-L-methionine + H2O (R05219, EC 2.1.1.152). Catalysed by precorrin-6A synthase: cobF (GT370_20495).
7. Precorrin 6X => Precorrin 6Y. Precorrin 6Y + NADP+ <=> Precorrin 6X + NADPH + H+ (R05150, EC 1.3.1.54). Catalysed by precorrin-6A/cobalt-precorrin-6A reductase: GT370_20520.
8. Precorrin 6Y => Precorrin 8X. 2 S-Adenosyl-L-methionine + Precorrin 6Y <=> 2 S-Adenosyl-L-homocysteine + Precorrin 8X + CO2 (R05149, EC 2.1.1.132). Catalysed by precorrin-6B C5,15-methyltransferase / cobalt-precorrin-6B C5,C15-methyltransferase: cbiE (GT370_20515).
9. Precorrin 8X <=> Hydrogenobyrinate (R05177, EC 5.4.99.61). Catalysed by precorrin-8X/cobalt-precorrin-8 methylmutase: GT370_20535.
10. Hydrogenobyrinate => Hydrogenobyrinate a,c diamide. Reaction R05224. No gene is listed for this step.
11. Hydrogenobyrinate a,c diamide => Cob(II)yrinate a,c diamide. Hydrogenobyrinate a,c diamide + Cobalt ion + ATP + H2O <=> Cob(II)yrinate a,c diamide + Orthophosphate + ADP + H+ (R05227, EC 6.6.1.2). Catalysed by cobaltochelatase CobN: cobN (GT370_20545); cobaltochelatase CobS: cobS (GT370_12105).

Further reactions:
Cobalt-sirohydrochlorin => Cobalt-factor III. Cobalt-sirohydrochlorin + S-Adenosyl-L-methionine <=> Cobalt-factor III + S-Adenosyl-L-homocysteine (R05808, EC 2.1.1.151). Catalysed by precorrin-2/cobalt-factor-2 C20-methyltransferase: GT370_20530.
Cobalt-precorrin 4 => Cobalt-precorrin 5A. Cobalt-precorrin 4 + S-Adenosyl-L-methionine <=> Cobalt-precorrin 5A + S-Adenosyl-L-homocysteine (R05810, EC 2.1.1.271). Catalysed by precorrin-4/cobalt-precorrin-4 C11-methyltransferase: cobM.
Cobalt-precorrin 6 => Cobalt-dihydro-precorrin 6. Cobalt-precorrin 6 + NADH + H+ <=> Cobalt-dihydro-precorrin 6 + NAD+ (R05812, EC 1.3.1.106). Catalysed by precorrin-6A/cobalt-precorrin-6A reductase: GT370_20520.
Cobalt-dihydro-precorrin 6 => Cobalt-precorrin 7. Cobalt-dihydro-precorrin 6 + S-Adenosyl-L-methionine <=> Cobalt-precorrin 7 + S-Adenosyl-L-homocysteine + CO2 (R07774, EC 2.1.1.196). Catalysed by precorrin-6B C5,15-methyltransferase / cobalt-precorrin-6B C5,C15-methyltransferase: cbiE.
Cobalt-precorrin 7 => Cobalt-precorrin 8. Cobalt-precorrin 7 + S-Adenosyl-L-methionine <=> Cobalt-precorrin 8 + S-Adenosyl-L-homocysteine (R07775, EC 2.1.1.289). Catalysed by precorrin-6B C5,15-methyltransferase / cobalt-precorrin-6B C5,C15-methyltransferase: cbiE.
Cobalt-precorrin 8 <=> Cobyrinate (R05814, EC 5.4.99.60). Catalysed by precorrin-8X/cobalt-precorrin-8 methylmutase: GT370_20535.
L-Glutamate => L-Glutamyl-tRNA(Glu). tRNA(Glu) + L-Glutamate + ATP <=> L-Glutamyl-tRNA(Glu) + Diphosphate + AMP (R05578, EC 6.1.1.17). Catalysed by glutamyl-tRNA synthetase: gltX (GT370_09400).
Coproporphyrinogen III => Protoporphyrinogen IX. Coproporphyrinogen III + Oxygen <=> Protoporphyrinogen IX + 2 CO2 + 2 H2O (R03220, EC 1.3.3.3). Catalysed by coproporphyrinogen III oxidase: hemF (GT370_08170).
Coproporphyrinogen III => Protoporphyrinogen IX. Coproporphyrinogen III + 2 S-Adenosyl-L-methionine <=> Protoporphyrinogen IX + 2 CO2 + 2 L-Methionine + 2 5'-Deoxyadenosine (R06895, EC 1.3.98.3). Catalysed by oxygen-independent coproporphyrinogen III oxidase: GT370_09470.
Protoporphyrinogen IX => Protoporphyrin. Protoporphyrinogen IX + 3 Acceptor <=> Protoporphyrin + 3 Reduced acceptor (R12605, EC 1.3.99.-). Catalysed by protoporphyrinogen IX oxidase: hemJ (GT370_15575).
Cob(I)yrinate a,c diamide => Adenosyl cobyrinate a,c diamide. Cob(I)yrinate a,c diamide + ATP <=> Adenosyl cobyrinate a,c diamide + Triphosphate (R05220, EC 2.5.1.17). Catalysed by cob(I)alamin adenosyltransferase: cobO.
Heme => Heme O. Heme + H2O + trans,trans-Farnesyl diphosphate <=> Heme O + Diphosphate (R07411, EC 2.5.1.141). Catalysed by heme o synthase: GT370_13235.
Cob(I)alamin => Cobamide coenzyme. ATP + Cob(I)alamin <=> Triphosphate + Cobamide coenzyme (R01492, EC 2.5.1.17). Catalysed by cob(I)alamin adenosyltransferase: cobO.
Cobinamide => Adenosyl cobinamide. ATP + Cobinamide <=> Triphosphate + Adenosyl cobinamide (R07268, EC 2.5.1.17). Catalysed by cob(I)alamin adenosyltransferase: cobO.

Modules complete in this genome:
Cobalamin biosynthesis, cobyrinate a,c-diamide => cobalamin (M00122)
